Pathway: Biosynthesis of various alkaloids - Cupriavidus pinatubonensis JMP134
KEGG pathway reu00996
Organism: Cupriavidus pinatubonensis JMP134 (Prokaryotes > Bacteria > Betaproteobacteria > Cupriavidus)
Projected from a reference pathway through KEGG orthologs, so not all of it need apply to this organism.
Class: Metabolism > Biosynthesis of other secondary metabolites

Reactions:
- Feruloyl-CoA => 4-Hydroxy-3-methoxyphenyl-beta-hydroxypropanoyl-CoA. Feruloyl-CoA + H2O <=> 4-Hydroxy-3-methoxyphenyl-beta-hydroxypropanoyl-CoA (R05772, EC 4.1.2.61). Catalysed by feruloyl-CoA hydratase/lyase: Reut_B4870.
- 4-Hydroxy-3-methoxyphenyl-beta-hydroxypropanoyl-CoA <=> 4-Hydroxy-3-methoxy-benzaldehyde + Acetyl-CoA (R05773, EC 4.1.2.61). Catalysed by feruloyl-CoA hydratase/lyase: Reut_B4870.
